Glycosylphosphatidylinositol-anchor biosynthesis in Dichanthelium oligosanthes

Class: Glycolipid biosynthesis. Proteins placed by automatic annotation (unreviewed entries).

Other members. Genes: BAE44_0012461 (A0A1E5VN11), BAE44_0004262 (A0A1E5WBJ9), BAE44_0002835 (A0A1E5WFH7), BAE44_0002018 (A0A1E5WHV5), BAE44_0001581 (A0A1E5WJT7), BAE44_0001153 (A0A1E5WK63)
